Gluconeogenesis in Actinopolyspora saharensis

Class: Carbohydrate biosynthesis. Proteins placed by automatic annotation (unreviewed entries).

Member: phosphoenolpyruvate carboxykinase (GTP) (EC 4.1.1.32). Genes: pckG (SAMN04489718_3360, A0A1H1G155)
  oxaloacetate + GTP = phosphoenolpyruvate + GDP + CO2 [RHEA:10388]
Member: fructose-bisphosphatase (EC 3.1.3.11). Genes: SAMN04489718_3959 (A0A1H1GXN2)
  beta-D-fructose 1,6-bisphosphate + H2O = beta-D-fructose 6-phosphate + phosphate [RHEA:11064]
Member: triose-phosphate isomerase (EC 5.3.1.1). Genes: tpiA (SAMN04489718_0286, A0A1H0Y835)
  D-glyceraldehyde 3-phosphate = dihydroxyacetone phosphate [RHEA:18585]
Member: pyruvate carboxylase (EC 6.4.1.1). Genes: SAMN04489718_1887 (A0A1H1D4V3)
  hydrogencarbonate + pyruvate + ATP = oxaloacetate + ADP + phosphate + H(+) [RHEA:20844]
